Propanoate degradation in Paraburkholderia graminis C4D1M

Class: Organic acid metabolism. Proteins placed by automatic annotation (unreviewed entries).

Member: aconitate hydratase (EC 4.2.1.3); 2-methylcitrate dehydratase (EC 4.2.1.79). Genes: BgramDRAFT_0992 (B1FV42)
  citrate = D-threo-isocitrate [RHEA:10336]
  (2S,3S)-2-methylcitrate = 2-methyl-cis-aconitate + H2O [RHEA:17725]
